Organism: Setaria italica
Source: MapMan bin assignment (PLAZA 5.0)

Genes assigned to this bin (5):
Seita.2G057100, Seita.5G251700, Seita.9G055900, Seita.9G143700, Seita.9G314300

MapMan bin: Carbohydrate metabolism > plastidial glycolysis > pyruvate kinase
Identifier: 3.12.8
Parent bin: Carbohydrate metabolism > plastidial glycolysis
